Pathway: Pancreatic cancer - Pipistrellus kuhlii (Kuhl's pipistrelle)
KEGG pathway pkl05212
Organism: Pipistrellus kuhlii (Kuhl's pipistrelle) (Eukaryotes > Animals > Mammals > Chiroptera)
Genes are placed on KEGG's reference pathway by orthology. The organism may not use every step.
Class: Human Diseases > Cancer: specific types

## Interactions and regulation (reference wiring, genes placed by orthology)
Key: -> activation, -| inhibition, => induced expression, =| repressed expression, --- binding, -+- dissociation, ..> indirect effect, -/- lost interaction, ... state change.
KRAS -> PIK3CB group (PIK3CB, PIK3CA, PIK3CD, PIK3R1, PIK3R2, 118722550 [PIK3R1_2_3]); BRAF group (BRAF, RAF1, ARAF, 118731837 [RAF1]); RALGDS
BRAF group -> MAP2K1 (phosphorylation)
MAP2K1 -> MAPK3/MAPK1; MAPK9/MAPK10/MAPK8 (phosphorylation)
RALGDS -> RALA/RALB/118718517 [RALB]
RALA/RALB/118718517 [RALB] -> RALBP1; PLD1/PLD2
PLD1/PLD2 -> Phosphatidate
RALBP1 -| RAC1 group (RAC1, CDC42, RAC2, RAC3)
Phosphatidylinositol-3,4,5-trisphosphate -> PIK3CB group; ARHGEF6; AKT2/AKT1/AKT3
ARHGEF6 -> RAC1/RAC2/RAC3
RAC1/RAC2/RAC3 -> NFKB1/RELA
AKT2/AKT1/AKT3 -> CHUK/IKBKB/IKBKG (phosphorylation)
AKT2/AKT1/AKT3 -| BAD; CASP9 (phosphorylation)
BAD -| BCL2L1
CHUK/IKBKB/IKBKG -> NFKB1/RELA
TGFA -> EGFR
EGFR --- ERBB2
EGF -> EGFR
the complex of ERBB2 + EGFR -> JAK1
the complex of ERBB2 + EGFR ..> PIK3CB group
PIK3CB group -> Phosphatidylinositol-3,4,5-trisphosphate
AKT2/AKT1/AKT3 -> BCL2L1
AKT2/AKT1/AKT3 ..> NFKB1/RELA
AKT2/AKT1/AKT3 -> MTOR (phosphorylation)
MTOR -> RPS6KB2/RPS6KB1
NFKB1/RELA => VEGFA
JAK1 -> STAT3; STAT1 (phosphorylation)
STAT1 => VEGFA
STAT3 => VEGFA
CDK4/CDK6 --- CCND1
TP53 -/- CDKN1A; GADD45G/GADD45A/GADD45B; BAX; BAK1; DDB2; POLK
the complex of CDK4/CDK6 + CCND1 phosphorylates RB1
RB1 -+- E2F1/E2F2/E2F3
TGFB1 group (TGFB1, TGFB2, 118715108 [TGFB3], 118715117 [TGFB3]) -> the complex of TGFBR1 + TGFBR2
the complex of TGFBR1 + TGFBR2 -> SMAD2/SMAD3 (phosphorylation)
SMAD2/SMAD3 --- SMAD4
TGFBR1 --- TGFBR2
BRCA2 --- RAD51

## Genes
PIK3CB (118715291): phosphatidylinositol 4,5-bisphosphate 3-kinase catalytic subunit beta isoform isoform X1 [K00922; EC 2.7.1.153]
PIK3CA (118722506): phosphatidylinositol 4,5-bisphosphate 3-kinase catalytic subunit alpha isoform isoform X1 [K00922; EC 2.7.1.153]
PIK3CD (118731984): phosphatidylinositol 4,5-bisphosphate 3-kinase catalytic subunit delta isoform isoform X1 [K00922; EC 2.7.1.153]
PLD1 (118722696): phospholipase D1 isoform X1 [K01115; EC 3.1.4.4]
PLD2 (118727000): phospholipase D2 isoform X1 [K01115; EC 3.1.4.4]
CDK4 (118730275): cyclin-dependent kinase 4 [K02089; EC 2.7.11.22]
CDK6 (118714298): cyclin-dependent kinase 6 [K02091; EC 2.7.11.22]
BAD (118707283): bcl2-associated agonist of cell death [K02158]
BAX (118712174): apoptosis regulator BAX isoform X1 [K02159]
NFKB1 (118703354): nuclear factor NF-kappa-B p105 subunit isoform X1 [K02580]
PIK3R1 (118703803): phosphatidylinositol 3-kinase regulatory subunit alpha isoform X1 [K02649]
118722550: phosphatidylinositol 3-kinase regulatory subunit gamma [K02649]
PIK3R2 (118725879): phosphatidylinositol 3-kinase regulatory subunit beta isoform X1 [K02649]
POLK (118703506): DNA polymerase kappa isoform X1 [K03511; EC 2.7.7.7]
EGF (118702736): pro-epidermal growth factor [K04357]
EGFR (118727800): epidermal growth factor receptor [K04361; EC 2.7.10.1]
BRAF (118713842): serine/threonine-protein kinase B-raf isoform X1 [K04365; EC 2.7.11.1]
RAF1 (118715231): RAF proto-oncogene serine/threonine-protein kinase isoform X1 [K04366; EC 2.7.11.1]
118731837: LOW QUALITY PROTEIN: RAF proto-oncogene serine/threonine-protein kinase-like [K04366; EC 2.7.11.1]
MAP2K1 (118719104): dual specificity mitogen-activated protein kinase kinase 1 isoform X1 [K04368; EC 2.7.12.2]
MAPK3 (118704886): mitogen-activated protein kinase 3 [K04371; EC 2.7.11.24]
MAPK1 (118725266): mitogen-activated protein kinase 1 isoform X1 [K04371; EC 2.7.11.24]
TGFBR2 (118715431): TGF-beta receptor type-2 isoform X1 [K04388; EC 2.7.11.30]
RAC1 (118710908): ras-related C3 botulinum toxin substrate 1 isoform X1 [K04392]
CDC42 (118722445): cell division control protein 42 homolog isoform X1 [K04393]
CASP9 (118724633): caspase-9 [K04399; EC 3.4.22.62]
GADD45G (118708686): growth arrest and DNA damage-inducible protein GADD45 gamma [K04402]
GADD45A (118723504): growth arrest and DNA damage-inducible protein GADD45 alpha isoform X1 [K04402]
GADD45B (118731305): growth arrest and DNA damage-inducible protein GADD45 beta [K04402]
MAPK9 (118725940): mitogen-activated protein kinase 9 isoform X1 [K04440; EC 2.7.11.24]
MAPK10 (118728660): mitogen-activated protein kinase 10 isoform X1 [K04440; EC 2.7.11.24]
MAPK8 (118732117): mitogen-activated protein kinase 8 isoform X1 [K04440; EC 2.7.11.24]
TP53 (118726809): cellular tumor antigen p53 [K04451]
AKT2 (118702383): RAC-beta serine/threonine-protein kinase [K04456; EC 2.7.11.1]
AKT1 (118714856): RAC-alpha serine/threonine-protein kinase isoform X1 [K04456; EC 2.7.11.1]
AKT3 (118727672): RAC-gamma serine/threonine-protein kinase isoform X1 [K04456; EC 2.7.11.1]
CHUK (118719404): inhibitor of nuclear factor kappa-B kinase subunit alpha isoform X1 [K04467; EC 2.7.11.10]
RAD51 (118723539): DNA repair protein RAD51 homolog 1 [K04482]
SMAD2 (118707412): mothers against decapentaplegic homolog 2 isoform X1 [K04500]
SMAD4 (118707871): mothers against decapentaplegic homolog 4 [K04501]
CCND1 (118712764): G1/S-specific cyclin-D1 isoform X1 [K04503]
BCL2L1 (118707390): bcl-2-like protein 1 isoform X1 [K04570]
TGFBR1 (118716264): TGF-beta receptor type-1 isoform X1 [K04674; EC 2.7.11.30]
RPS6KB2 (118706947): ribosomal protein S6 kinase beta-2 isoform X1 [K04688; EC 2.7.11.1]
RPS6KB1 (118726541): ribosomal protein S6 kinase beta-1 isoform X1 [K04688; EC 2.7.11.1]
STAT3 (118726602): signal transducer and activator of transcription 3 isoform X1 [K04692]
RELA (118706879): transcription factor p65 isoform X1 [K04735]
ERBB2 (118702172): receptor tyrosine-protein kinase erbB-2 isoform X1 [K05083; EC 2.7.10.1]
VEGFA (118706007): vascular endothelial growth factor A [K05448]
ARHGEF6 (118722083): Rho guanine nucleotide exchange factor 6 [K05729]
RB1 (118728588): retinoblastoma-associated protein isoform X1 [K06618]
E2F3 (118724618): transcription factor E2F3 isoform X1 [K06620]
CDKN1A (118705573): cyclin-dependent kinase inhibitor 1 [K06625]
MTOR (118732041): serine/threonine-protein kinase mTOR isoform X1 [K07203; EC 2.7.11.1]
IKBKB (118728482): inhibitor of nuclear factor kappa-B kinase subunit beta isoform X1 [K07209; EC 2.7.11.10]
IKBKG (118706407): NF-kappa-B essential modulator isoform X1 [K07210]
KRAS (118730853): GTPase KRas isoform X1 [K07827]
RALA (118714448): Ras-related protein Ral-A [K07834]
RALB (118709567): Ras-related protein Ral-B [K07835]
118718517: Ras-related protein Ral-B [K07835]
RAC2 (118730331): ras-related C3 botulinum toxin substrate 2 [K07860]
RAC3 (118704565): ras-related C3 botulinum toxin substrate 3 [K07861]
RALGDS (118708879): ral guanine nucleotide dissociation stimulator [K08732]
RALBP1 (118708185): RalA-binding protein 1 [K08773]
TGFA (118717499): protransforming growth factor alpha [K08774]
BRCA2 (118728968): breast cancer type 2 susceptibility protein [K08775]
ARAF (118731760): serine/threonine-protein kinase A-Raf [K08845; EC 2.7.11.1]
E2F2 (118722322): transcription factor E2F2 isoform X1 [K09389]
DDB2 (118713534): DNA damage-binding protein 2 isoform X1 [K10140]
JAK1 (118724308): tyrosine-protein kinase JAK1 isoform X1 [K11217; EC 2.7.10.2]
STAT1 (118709492): signal transducer and activator of transcription 1-alpha/beta isoform X1 [K11220]
TGFB1 (118702316): transforming growth factor beta-1 proprotein isoform X1 [K13375]
TGFB2 (118727653): transforming growth factor beta-2 proprotein isoform X1 [K13376]
118715108: transforming growth factor beta-3 proprotein [K13377]
118715117: transforming growth factor beta-3 proprotein-like [K13377]
BAK1 (118705679): bcl-2 homologous antagonist/killer [K14021]
E2F1 (118707945): transcription factor E2F1 [K17454]
SMAD3 (118718916): mothers against decapentaplegic homolog 3 isoform X1 [K23605]
